MapMan bin: Cell cycle organisation > cytokinesis > endoplasmic reticulum (ER) reorganisation
Species: Lonicera japonica
Database: MapMan bin assignment (PLAZA 5.0)
Identifier: 13.4.5
Parent bin: Cell cycle organisation > cytokinesis
Child terms with annotated genes: Cell cycle organisation > cytokinesis > endoplasmic reticulum (ER) reorganisation > ER-associated protein (Reticulon) (16); Cell cycle organisation > cytokinesis > endoplasmic reticulum (ER) reorganisation > ER tubulae formation factor (RHD3/RL) (12); Cell cycle organisation > cytokinesis > endoplasmic reticulum (ER) reorganisation > regulatory E3 ubiquitin protein ligase (LUNAPARK) (3); Cell cycle organisation > cytokinesis > endoplasmic reticulum (ER) reorganisation > ER body formation factor (NAIP) (2)

Cell cycle organisation > cytokinesis > endoplasmic reticulum (ER) reorganisation > ER-associated protein (Reticulon) (16):
Lj3A916T20, Lj1A651T47, Lj7A45G56, Lj6C753T16, Lj9C590T15, Lj9A589T61, Lj8A215T39, Lj1C109G10, Lj8A55G91, Lj1A1009T49, Lj2C78T12, Lj7A50T11, Lj8A99T66, Lj3A880T117, Lj9A321T84, Lj9C425T9

Cell cycle organisation > cytokinesis > endoplasmic reticulum (ER) reorganisation > ER tubulae formation factor (RHD3/RL) (12):
Lj9A647T46, Lj9A647T45, Lj9A519T84, Lj7A244T9, Lj5C45T5, Lj7A241T16, Lj9A647G40, Lj7P237T12, Lj7C243T3, Lj7A235T19, Lj7A235T20, Lj1C1141G17

Cell cycle organisation > cytokinesis > endoplasmic reticulum (ER) reorganisation > regulatory E3 ubiquitin protein ligase (LUNAPARK) (3):
Lj2A622T60, Lj2A622G59, Lj2C622G5

Cell cycle organisation > cytokinesis > endoplasmic reticulum (ER) reorganisation > ER body formation factor (NAIP) (2):
Lj3C807T5 Lj1A907T21
